Amino sugar and nucleotide sugar metabolism - Gimesia algae
KEGG pathway gax00520
Organism: Gimesia algae (Prokaryotes > Bacteria > Planctomycetota > Gimesia)
Projected from a reference pathway through KEGG orthologs, so not all of it need apply to this organism.
Only part of this genome's gene assignments is listed here.
Class: Metabolism > Glycan biosynthesis and metabolism

## GDP-Man biosynthesis, Fru-6P => GDP-Man (module M01000, complete in this genome)
(1) D-Fructose 6-phosphate <=> D-Mannose 6-phosphate. D-Mannose 6-phosphate <=> D-Fructose 6-phosphate (R00772, EC 5.3.1.8). Catalysed by mannose-6-phosphate isomerase: yvyI (Pan161_13230).
(2) D-Mannose 6-phosphate <=> D-Mannose 1-phosphate (R01818, EC 5.4.2.8). Catalysed by phosphomannomutase: algC_1 (Pan161_06060).
(3) D-Mannose 1-phosphate <=> GDP-mannose. GTP + D-Mannose 1-phosphate <=> Diphosphate + GDP-mannose (R00885, EC 2.7.7.13). Catalysed by mannose-1-phosphate guanylyltransferase: manC (Pan161_36760).

## UDP-MurNAc biosynthesis, Fru-6P => UDP-MurNAc (module M00995, partly present)
(1) D-Fructose 6-phosphate => D-Glucosamine 6-phosphate. L-Glutamine + D-Fructose 6-phosphate <=> L-Glutamate + D-Glucosamine 6-phosphate (R00768, EC 2.6.1.16). Catalysed by glutamine---fructose-6-phosphate transaminase (isomerizing): glmS (Pan161_45950).
(2) D-Glucosamine 6-phosphate <=> alpha-D-Glucosamine 1-phosphate. Reaction R02060.
(3) alpha-D-Glucosamine 1-phosphate => N-Acetyl-alpha-D-glucosamine 1-phosphate. Reaction R05332.
(4) N-Acetyl-alpha-D-glucosamine 1-phosphate => UDP-N-acetyl-alpha-D-glucosamine. Reaction R00416.
(5) UDP-N-acetyl-alpha-D-glucosamine => UDP-N-acetyl-3-(1-carboxyvinyl)-D-glucosamine. Phosphoenolpyruvate + UDP-N-acetyl-alpha-D-glucosamine <=> UDP-N-acetyl-3-(1-carboxyvinyl)-D-glucosamine + Orthophosphate (R00660, EC 2.5.1.7). Catalysed by UDP-N-acetylglucosamine 1-carboxyvinyltransferase: murA (Pan161_36700).
(6) UDP-N-acetyl-3-(1-carboxyvinyl)-D-glucosamine => UDP-N-acetylmuramate. UDP-N-acetylmuramate + NAD+ <=> UDP-N-acetyl-3-(1-carboxyvinyl)-D-glucosamine + NADH + H+ (R03191, EC 1.3.1.98). Catalysed by UDP-N-acetylmuramate dehydrogenase: murB (Pan161_45640). Alternatively: UDP-N-acetylmuramate + NADP+ <=> UDP-N-acetyl-3-(1-carboxyvinyl)-D-glucosamine + NADPH + H+ (R03192, EC 1.3.1.98). Catalysed by UDP-N-acetylmuramate dehydrogenase: murB.

## UDP-Glc biosynthesis, Glc => UDP-Glc (module M00549, partly present)
(1) alpha-D-Glucose => alpha-D-Glucose 6-phosphate. ATP + alpha-D-Glucose <=> ADP + alpha-D-Glucose 6-phosphate (R01786, EC 2.7.1.2). Catalysed by glucokinase: glcK_1 (Pan161_48860), glcK_2 (Pan161_57380).
(2) alpha-D-Glucose 6-phosphate <=> D-Glucose 1-phosphate. D-Glucose 1-phosphate <=> alpha-D-Glucose 6-phosphate (R00959, EC 5.4.2.2). Catalysed by phosphoglucomutase: pgcA_1 (Pan161_26760), pgcA_2 (Pan161_32310).
(3) D-Glucose 1-phosphate <=> UDP-glucose. Reaction R00289.

## Further reactions
UDP-glucose => UDP-glucuronate. UDP-glucose + H2O + 2 NAD+ <=> UDP-glucuronate + 2 NADH + 2 H+ (R00286, EC 1.1.1.22). Catalysed by UDPglucose 6-dehydrogenase: tuaD (Pan161_09930).
alpha-D-Galactose 1-phosphate <=> UDP-alpha-D-galactose. UDP-glucose + alpha-D-Galactose 1-phosphate <=> D-Glucose 1-phosphate + UDP-alpha-D-galactose (R00955, EC 2.7.7.12). Catalysed by UDPglucose--hexose-1-phosphate uridylyltransferase: galT (Pan161_44080).
UDP-glucose <=> UDP-alpha-D-galactose (R00291, EC 5.1.3.2). Catalysed by UDP-glucose 4-epimerase: galE_1 (Pan161_06490).
D-Glucosamine 6-phosphate => D-Fructose 6-phosphate. D-Glucosamine 6-phosphate + H2O <=> D-Fructose 6-phosphate + Ammonia (R00765, EC 3.5.99.6). Catalysed by glucosamine-6-phosphate deaminase: nagB_1 (Pan161_12190), nagB_2 (Pan161_14000), nagB_3 (Pan161_61010).
UDP-N-acetyl-alpha-D-glucosamine <=> UDP-N-acetyl-D-mannosamine (R00420, EC 5.1.3.14). Catalysed by UDP-N-acetylglucosamine 2-epimerase (non-hydrolysing): wecB (Pan161_46930).
N-Acetyl-D-glucosamine 6-phosphate => D-Glucosamine 6-phosphate. N-Acetyl-D-glucosamine 6-phosphate + H2O <=> D-Glucosamine 6-phosphate + Acetate (R02059, EC 3.5.1.25). Catalysed by N-acetylglucosamine-6-phosphate deacetylase: nagA (Pan161_44870).
N-Acetylmuramic acid 6-phosphate <=> N-Acetyl-D-glucosamine 6-phosphate. (R)-Lactate + N-Acetyl-D-glucosamine 6-phosphate <=> N-Acetylmuramic acid 6-phosphate + H2O (R08555, EC 4.2.1.126). Catalysed by N-acetylmuramic acid 6-phosphate etherase: murQ (Pan161_31030).
alpha-D-Glucose 6-phosphate <=> beta-D-Fructose 6-phosphate (R02740, EC 5.3.1.9). Catalysed by glucose-6-phosphate isomerase: pgi_1 (Pan161_03790), pgi_2 (Pan161_04040), pgi_3 (Pan161_53520).
alpha-D-Glucose 6-phosphate <=> D-Fructose 6-phosphate (R13199, EC 5.3.1.9). Catalysed by glucose-6-phosphate isomerase: pgi_1, pgi_2, pgi_3.
D-Glucose 1-phosphate <=> ADP-glucose. ATP + D-Glucose 1-phosphate <=> Diphosphate + ADP-glucose (R00948, EC 2.7.7.27). Catalysed by glucose-1-phosphate adenylyltransferase: glgC_1 (Pan161_44190), glgC_2 (Pan161_48420).
D-Glucose 1-phosphate => dTDP-glucose. dTTP + D-Glucose 1-phosphate <=> Diphosphate + dTDP-glucose (R02328, EC 2.7.7.24). Catalysed by glucose-1-phosphate thymidylyltransferase: rmlA (Pan161_47010).
D-Fructose => D-Fructose 6-phosphate. ATP + D-Fructose <=> ADP + D-Fructose 6-phosphate (R00760, EC 2.7.1.4). Catalysed by fructokinase: kdgK_2 (Pan161_30770).

## Modules complete in this genome
UDP-GlcA/GalA biosynthesis, UDP-Glc => UDP-GlcA => UDP-GalA (M00999)
GDP-Man biosynthesis, Fru-6P => GDP-Man (M01000)
